A KEGG organism pathway
Organism: Mesomycoplasma dispar (Prokaryotes > Bacteria > Mycoplasmatota > Mesomycoplasma)
The steps and any description are KEGG's general ones. This genome's genes are matched to them by orthology.

Genes:
  MDIS_01745: single-stranded DNA-binding protein [K03111]
  MDIS_03655: hypothetical protein [K03584]
  MDIS_03590: recombinase RecR [K06187]
  MDIS_00150: recombinase RecA [K03553]
  MDIS_01285: ATP-dependent DNA helicase RuvA [K03550]
  MDIS_01290: ATP-dependent DNA helicase RuvB [K03551; EC 5.6.2.4]
  MDIS_02950: DNA polymerase III subunit epsilon [K02337; EC 2.7.7.7]
  MDIS_03505: DNA polymerase III subunit alpha [K03763; EC 2.7.7.7]
  MDIS_00010: DNA polymerase III subunit beta [K02338; EC 2.7.7.7]
  MDIS_03600: DNA polymerase III subunits gamma and tau [K02343; EC 2.7.7.7]
  MDIS_03245: DNA polymerase III subunit delta [K02340; EC 2.7.7.7]
  MDIS_03580: DNA polymerase III subunit delta' [K02341; EC 2.7.7.7]

Name of this pathway: Homologous recombination - Mesomycoplasma dispar
KEGG pathway mds03440
Class: Genetic Information Processing > Replication and repair
